Cytoskeleton organisation > microtubular network > microtubule Tubulin heterodimer formation
Populus trichocarpa, MapMan bin assignment (PLAZA 5.0)

Identifier: 20.1.2
Parent bin: Cytoskeleton organisation > microtubular network
Child terms with annotated genes: Cytoskeleton organisation > microtubular network > microtubule Tubulin heterodimer formation > gamma-Tubulin Ring Complex (gamma-TuRC) (12); Cytoskeleton organisation > microtubular network > microtubule Tubulin heterodimer formation > Augmin gamma-Tubulin Ring Complex recruiting complex (17); Cytoskeleton organisation > microtubular network > microtubule Tubulin heterodimer formation > CCT-interacting tubulin folding cofactor (PLP3) (1)

Cytoskeleton organisation > microtubular network > microtubule Tubulin heterodimer formation > gamma-Tubulin Ring Complex (gamma-TuRC) (12):
- LOC18102200 (uncharacterized LOC18102200)
- LOC18106369 (uncharacterized LOC18106369)
- LOC7455634 (gamma-tubulin complex component 3)
- LOC7457384 (tubulin gamma-2 chain)
- LOC7464601 (gamma-tubulin complex component 2)
- LOC7488037 (gamma-tubulin complex component 3)
- LOC7490367 (protein NEDD1)
- LOC7491297 (gamma-tubulin complex component 4 homolog)
- LOC7494134 (tubulin gamma-1 chain)
- LOC7494462 (protein NEDD1)
- Potri.014G184701
- Potri.014G184801

Cytoskeleton organisation > microtubular network > microtubule Tubulin heterodimer formation > Augmin gamma-Tubulin Ring Complex recruiting complex (17):
LOC7482407 LOC7463429 LOC7458290 LOC18100567 LOC18107350 LOC18097682 LOC7491091 LOC7456201 Potri.016G034200 LOC7468522 LOC18106000 Potri.001G337700 LOC7473595 LOC7459861 LOC7483636 LOC7458455 LOC7479661

Cytoskeleton organisation > microtubular network > microtubule Tubulin heterodimer formation > CCT-interacting tubulin folding cofactor (PLP3) (1):
LOC7495501
